5-methoxycarbonylmethyl-2-thiouridine-tRNA biosynthesis in Neopipo cinnamomea

Class: tRNA modification. Proteins placed by automatic annotation (unreviewed entries).

Member: tRNA carboxymethyluridine synthase (EC 2.3.1.311). Genes: Elp3 (NEOCIN_R10208, A0A7K4RDU3)
  uridine(34) in tRNA + acetyl-CoA + S-adenosyl-L-methionine + H2O = 5-(carboxymethyl)uridine(34) in tRNA + 5'-deoxyadenosine + L-methionine + CoA + 2 H(+) [RHEA:61020]
Other members. Genes: Urm1 (NEOCIN_R07650, A0A7K4QGG7), Elp4 (NEOCIN_R08482, A0A7K4R095), Elp1 (NEOCIN_R12850, A0A7K4R1Y3), Elp6 (NEOCIN_R05411, A0A7K4RAY2)
